Gut microbiome atlas model msp_0339: Reactions with no subsystem (part 2 of 3)
Organism: unclassified Prevotella (metagenomic species pangenome msp_0339)
514 reactions.

- H2O + 1-tetradecanoyl-sn-glycerol 3-phosphate -> H+ + Glycerol-3-phosphate + Myristic acid in the cytosol. Lysophospholipase L1 (2-acylglycerophosphotidate, n-C14:0) (periplasm) (EC 3.1.1.5), no gene assigned.
- Glycerol-3-phosphate + Palmitoyl-ACP -> ACP + 1-hexadecanoyl-sn-glycerol 3-phosphate in the cytosol. glycerol-3-phosphate acyltransferase (C16:0) (EC 2.3.1.15), no gene assigned.
- Palmitoyl-ACP + 1-hexadecanoyl-sn-glycerol 3-phosphate -> ACP + 1,2-dihexadecanoyl-sn-glycerol 3-phosphate in the cytosol. 1-hexadecanoyl-sn-glycerol 3-phosphate O-acyltransferase (n-C16:0) (EC 2.3.1.51), no gene assigned.
- H2O + 1-hexadecanoyl-sn-glycerol 3-phosphate -> H+ + Glycerol-3-phosphate + Palmitate in the cytosol. Lysophospholipase L1 (2-acylglycerophosphotidate, n-C16:0) (periplasm) (EC 3.1.1.5), no gene assigned.
- Glycerol-3-phosphate + Hexadecenoyl-ACP -> ACP + 1-hexadec-9-enoyl-sn-glycerol 3-phosphate in the cytosol. glycerol-3-phosphate acyltransferase (C16:1) (EC 2.3.1.15), no gene assigned.
- Hexadecenoyl-ACP + 1-hexadec-9-enoyl-sn-glycerol 3-phosphate -> ACP + 1,2-dihexadec-9-enoyl-sn-glycerol 3-phosphate in the cytosol. 1-hexadec-7-enoyl-sn-glycerol 3-phosphate O-acyltransferase (n-C16:1) (EC 2.3.1.51), no gene assigned.
- H2O + 1-hexadec-9-enoyl-sn-glycerol 3-phosphate -> H+ + Glycerol-3-phosphate + hexadecenoate in the cytosol. Lysophospholipase L1 (2-acylglycerophosphotidate, n-C16:1) (periplasm) (EC 3.1.1.5), no gene assigned.
- Glycerol-3-phosphate + Octadecanoyl-ACP -> ACP + 1-octadecanoyl-sn-glycerol 3-phosphate in the cytosol. glycerol-3-phosphate acyltransferase (C18:0) (EC 2.3.1.15), no gene assigned.
- Octadecanoyl-ACP + 1-octadecanoyl-sn-glycerol 3-phosphate -> ACP + 1,2-dioctadecanoyl-sn-glycerol 3-phosphate in the cytosol. 1-octadecanoyl-sn-glycerol 3-phosphate O-acyltransferase (n-C18:0) (EC 2.3.1.51), no gene assigned.
- H2O + 1-octadecanoyl-sn-glycerol 3-phosphate -> H+ + Glycerol-3-phosphate + ocdca in the cytosol. Lysophospholipase L1 (2-acylglycerophosphotidate, n-C18:0) (periplasm) (EC 3.1.1.5), no gene assigned.
- Glycerol-3-phosphate + Palmitoyl-CoA -> CoA + 1-hexadecanoyl-sn-glycerol 3-phosphate in the cytosol. palmitoyl-glycerol-3-phosphate O-acyltransferase (EC 2.3.1.15), no gene assigned.
- Palmitoyl-CoA + 1-hexadecanoyl-sn-glycerol 3-phosphate -> CoA + 1,2-dihexadecanoyl-sn-glycerol 3-phosphate in the cytosol. palmitoyl-1-acylglycerol-3-phosphate O-acyltransferase (EC 2.3.1.51), no gene assigned.
- Glycerol-3-phosphate + Myristoyl-CoA -> CoA + 1-tetradecanoyl-sn-glycerol 3-phosphate in the cytosol. myristoyl-glycerol-3-phosphate O-acyltransferase (EC 2.3.1.15), no gene assigned.
- Myristoyl-CoA + 1-tetradecanoyl-sn-glycerol 3-phosphate -> CoA + 1,2-ditetradecanoyl-sn-glycerol 3-phosphate in the cytosol. myristoyl-1-acylglycerol-3-phosphate O-acyltransferase (EC 2.3.1.51), no gene assigned.
- Glycerol-3-phosphate + fa11coa -> CoA + 1-isoheptadecanoyl-sn-glycerol 3-phosphate in the cytosol. isoheptadecanoyl-glycerol-3-phosphate O-acyltransferase (EC 2.3.1.15), no gene assigned.
- fa11coa + 1-isoheptadecanoyl-sn-glycerol 3-phosphate -> CoA + 1,2-diisoheptadecanoyl-sn-glycerol 3-phosphate in the cytosol. isoheptadecanoyl-1-acylglycerol-3-phosphate O-acyltransferase (EC 2.3.1.51), no gene assigned.
- Glycerol-3-phosphate + fa12coa -> CoA + 1-anteisoheptadecanoyl-sn-glycerol 3-phosphate in the cytosol. anteisoheptadecanoyl-glycerol-3-phosphate O-acyltransferase (EC 2.3.1.15), no gene assigned.
- fa12coa + 1-anteisoheptadecanoyl-sn-glycerol 3-phosphate -> CoA + 1,2-dianteisoheptadecanoyl-sn-glycerol 3-phosphate in the cytosol. anteisoheptadecanoyl-1-acylglycerol-3-phosphate O-acyltransferase (EC 2.3.1.51), no gene assigned.
- Glycerol-3-phosphate + fa1coa -> CoA + 1-isotetradecanoyl-sn-glycerol 3-phosphate in the cytosol. isotetradecanoyl-glycerol-3-phosphate O-acyltransferase (EC 2.3.1.15), no gene assigned.
- fa1coa + 1-isotetradecanoyl-sn-glycerol 3-phosphate -> CoA + 1,2-diisotetradecanoyl-sn-glycerol 3-phosphate in the cytosol. isotetradecanoyl-1-acylglycerol-3-phosphate O-acyltransferase (EC 2.3.1.51), no gene assigned.
- Glycerol-3-phosphate + fa3coa -> CoA + 1-isopentadecanoyl-sn-glycerol 3-phosphate in the cytosol. isopentadecanoyl-glycerol-3-phosphate O-acyltransferase (EC 2.3.1.15), no gene assigned.
- fa3coa + 1-isopentadecanoyl-sn-glycerol 3-phosphate -> CoA + 1,2-diisopentadecanoyl-sn-glycerol 3-phosphate in the cytosol. isopentadecanoyl-1-acylglycerol-3-phosphate O-acyltransferase (EC 2.3.1.51), no gene assigned.
- Glycerol-3-phosphate + fa4coa -> CoA + 1-anteisopentadecanoyl-sn-glycerol 3-phosphate in the cytosol. anteisopentadecanoyl-glycerol-3-phosphate O-acyltransferase (EC 2.3.1.15), no gene assigned.
- fa4coa + 1-anteisopentadecanoyl-sn-glycerol 3-phosphate -> CoA + 1,2-dianteisopentadecanoyl-sn-glycerol 3-phosphate in the cytosol. anteisopentadecanoyl-1-acylglycerol-3-phosphate O-acyltransferase (EC 2.3.1.51), no gene assigned.
- Glycerol-3-phosphate + fa6coa -> CoA + 1-isohexadecanoyl-sn-glycerol 3-phosphate in the cytosol. isohexadecanoyl-glycerol-3-phosphate O-acyltransferase (EC 2.3.1.15), no gene assigned.
- fa6coa + 1-isohexadecanoyl-sn-glycerol 3-phosphate -> CoA + 1,2-diisohexadecanoyl-sn-glycerol 3-phosphate in the cytosol. isohexadecanoyl-1-acylglycerol-3-phosphate O-acyltransferase (EC 2.3.1.51), no gene assigned.
- ATP + CoA + H+ + ocdca -> PPi + AMP + strcoa in the cytosol. fatty-acid-CoA ligase (octadecanoate transport via vectoral Co-A coupling) (EC 6.2.1.3), no gene assigned.
- strcoa + 1-octadecanoyl-sn-glycerol 3-phosphate -> CoA + 1,2-dioctadecanoyl-sn-glycerol 3-phosphate in the cytosol. stearoyl-1-acylglycerol-3-phosphate O-acyltransferase (EC 2.3.1.51), no gene assigned.
- ATP + CoA + H+ + hexadecenoate -> PPi + AMP + Hexadecenoyl-CoA in the cytosol. fatty-acid-CoA ligase (hexadecenoate transport via vectoral Co-A coupling) (EC 6.2.1.3), no gene assigned.
- ATP + CoA + H+ + octadecenoate -> PPi + AMP + Octadecenoyl-CoA in the cytosol. fatty-acid-CoA ligase (octadecenoate transport via vectoral Co-A coupling) (EC 6.2.1.3), no gene assigned.
- H2O + 1-tetradec-7-enoyl-sn-glycerol 3-phosphate -> H+ + Glycerol-3-phosphate + tetradecenoate in the cytosol. Lysophospholipase L1 (2-acylglycerophosphotidate, n-C14:1) (periplasm) (EC 3.1.1.5), no gene assigned.
- ATP + CoA + H+ + tetradecenoate -> PPi + AMP + Tetradecenoyl-CoA in the cytosol. fatty-acid-CoA ligase (tetradecenoate transport via vectoral Co-A coupling) (EC 6.2.1.3), no gene assigned.
- Dodecanoyl-ACP + 1-dodecanoyl-sn-glycerol 3-phosphate -> ACP + 1,2-didodecanoyl-sn-glycerol 3-phosphate in the cytosol. 1-tetradecanoyl-sn-glycerol 3-phosphate O-acyltransferase (n-C12:0) (EC 2.3.1.51), no gene assigned.
- H2O + 1-dodecanoyl-sn-glycerol 3-phosphate -> H+ + Glycerol-3-phosphate + ddca in the cytosol. Lysophospholipase L1 (2-acylglycerophosphotidate, n-C12:0) (periplasm) (EC 3.1.1.5), no gene assigned.
- ATP + CoA + H+ + ddca -> PPi + AMP + Lauroyl-CoA in the cytosol. fatty-acid-CoA ligase (dodecanoate transport via vectoral Co-A coupling) (EC 6.2.1.3), no gene assigned.
- H2O + Glycerone-phosphate -> Phosphate + H+ + Glycerone in the cytosol. Glycerone phosphate phosphohydrolase (alkaline optimum) (EC 3.1.3.1), no gene assigned.
- 2 S + Dethiobiotin -> BIOT + H2S in the cytosol. Dethiobiotin:sulfur sulfurtransferase (EC 2.8.1.6), no gene assigned.
- ATP + H+ + BIOT + Apo-[acetyl-CoA carboxylase] -> PPi + AMP + Holo-[acetyl-CoA carboxylase] in the cytosol. Biotin:apo-[acetyl-CoA:carbondioxide ligase (ADP-forming)] ligase (EC 6.3.4.15), no gene assigned.
- H2O + sn-glycero-3-Phospho-1-inositol -> Glycerol-3-phosphate + L-Inositol in the cytosol. sn-Glycero-3-phospho-1-inositol glycerophosphohydrolase (EC 3.1.4.44, 3.1.4.46), no gene assigned.
- H2O + Arylsulfate -> Sulfate + H+ + Phenol in the cytosol. Phenol sulfate sulfohydrolase (EC 3.1.6.1), no gene assigned.
- H2O + ATP + GTP + Sulfate -> Phosphate + PPi + GDP + APS in the cytosol. Sulfate adenyltransferase (EC 2.7.7.4), no gene assigned.
- APS + trdrd -> AMP + Sulfite + trdox in the cytosol. APSPTi (EC 1.8.4.10), no gene assigned.
- H2O + trdox + Peptide-L-methionine <-> trdrd + Peptide-L-methionine (S)-S-oxide in the cytosol. peptide-L-methionine:thioredoxin-disulfide S-oxidoreductase (EC 1.8.4.11), no gene assigned.
- H2S2O3 + O-Acetyl-L-serine + trdrd -> Acetate + Sulfite + L-Cysteine + trdox in the cytosol. cysteine synthase (Thiosulfate) (EC 4.2.99.8, 2.5.1.47, 2.5.1.49), no gene assigned.
- H2O + L-Methionine + trdox <-> trdrd + L-Methionine (S)-S-oxide in the cytosol. L-methionine:thioredoxin-disulfide S-oxidoreductase (EC 1.8.4.11, 1.8.4.13), no gene assigned.
- trdrd + Ribonucleoside diphosphate -> H2O + 2'-Deoxyribonucleoside diphosphate + trdox in the cytosol. 2'-Deoxyribonucleoside diphosphate:oxidized-thioredoxin (EC 1.17.4.1), no gene assigned.
- H2O + L-Methionine + trdox <-> trdrd + L-Methionine (R)-S-oxide in the cytosol. L-methionine:thioredoxin-disulfide S-oxidoreductase [L-methionine (EC 1.8.4.14), no gene assigned.
- Ribonucleoside triphosphate + trdrd -> H2O + 2'-Deoxyribonucleoside triphosphate + trdox in the cytosol. 2'-Deoxyribonucleoside triphosphate:oxydized-thioredoxin (EC 1.17.4.2), no gene assigned.
- H2O + S-Ribosylhomocysteine -> D-Ribose + Homocysteine in the cytosol. S-(5-deoxy-D-ribos-5-yl)-L-homocysteine homocysteine-lyase (EC 4.4.1.21), no gene assigned.
- Citrate <-> Isocitrate in the cytosol. citrate hydro-lyase (EC 4.2.1.3), no gene assigned.
- ATP + CELB -> ADP + cellobiose 6-phoshate in the cytosol. ATP:cellobiose 6-phosphotransferase (EC 2.7.1.85), no gene assigned.
- H2O + cellobiose 6-phoshate -> D-Glucose + D-glucose-6-phosphate in the cytosol. 6-Phospho-beta-D-glucosyl-(1,4)-D-gluxose glucohydrolase (EC 3.2.1.86), no gene assigned.
- Maltose + Maltohexaose <-> D-Glucose + Maltoheptaose in the cytosol. Amylomaltase (maltohexaose) (EC 2.4.1.25), no gene assigned.
- ATP + D-Glucose -> ADP + beta-D-Glucose 6-phosphate in the cytosol. Glucokinase (EC 2.7.1.2), no gene assigned.
- H2O + alpha-Methyl-D-glucoside <-> D-Glucose + Methanol in the cytosol. beta-glucosidase (methyl-alpha-D-glucoside) (EC 3.2.1.21), no gene assigned.
- H2O + beta-Methylglucoside <-> D-Glucose + Methanol in the cytosol. beta-glucosidase (EC 3.2.1.21), no gene assigned.
- H2O + Protein glutamate methyl ester <-> H+ + Methanol + Protein glutamate in the cytosol. Protein-L-glutamate-O4-methyl-ester acylhydrolase (EC 3.1.1.61), no gene assigned.
- S-Adenosyl-L-methionine + Protein glutamate -> S-Adenosyl-homocysteine + Protein glutamate methyl ester in the cytosol. S-Adenosyl-L-methionine:protein-L-glutamate O-methyltransferase (EC 2.1.1.80), no gene assigned.
- CELB <-> D-Glucosyl-D-mannose in the cytosol. Cellobiose 2-epimerase (EC 5.1.3.11), no gene assigned.
- H2O + alpha-D-Glucuronoside -> Alcohol + Glucuronate in the cytosol. alpha-D-Glucosiduronate glucuronohydrolase (EC 3.2.1.139), no gene assigned.
- 2 H2O + 6 H+ + Bilirubin-bisglucuronoside + Donor <-> 2 Glucuronate + D-Urobilinogen + Oxidized donor in the cytosol. Bilirubin beta-diglucuronide glucuronosohydrolase (EC 1.-.-.-, 3.2.1.31), no gene assigned.
- H2O + Lactose-6-phosphate -> Phosphate + H+ + LACT in the cytosol. Lactose 6-phosphate galactohydrolase (EC 3.2.1.23), no gene assigned.
- H2O + LACT -> D-Glucose + Galactose in the cytosol. Lactose galactohydrolase (EC 3.2.1.108, 3.2.1.23), no gene assigned.
- beta D-Galactose <-> Galactose in the cytosol. aldose-1-epimerase (EC 5.1.3.3), no gene assigned.
- NADH + H+ + 2-Butenoate -> NAD + Butyrate in the cytosol. butanoate:NAD+ delta2-oxidoreductase (EC 1.3.1.31), no gene assigned.
- H2O + N-Acetyl-O-acetylneuraminate -> Acetate + H+ + Neu5Ac in the cytosol. N-Acyl-O-acetylneuraminate O-acetylesterase (EC 3.1.1.53), no gene assigned.
- H2O + N-Sulfo-D-glucosamine -> Sulfate + GLUM in the cytosol. N-Sulfo-D-glucosamine sulfohydrolase (EC 3.10.1.1), no gene assigned.
- H2O + Pyrimidine 5'-nucleotide -> 3 H+ + ribose-5-phosphate + Pyrimidine in the cytosol. Pyrimidine-5'-nucleotide phosphoribo(deoxyribo)hydrolase (EC 3.2.2.10), no gene assigned.
- Phosphate + H+ + Nebularine <-> Purine + Ribose 1-phosphate in the cytosol. Purine nucleoside:orthophosphate ribosyltransferase (EC 2.4.2.1), no gene assigned.
- NADPH + H+ + 5-Dehydroshikimate -> NADP + Shikimate in the cytosol. Shikimate:NADP+ 5-oxidoreductase (EC 1.1.1.25), no gene assigned.
- NADPH + H+ + Cholestenone -> NADP + 5alpha-Cholestan-3-one in the cytosol. 5alpha-cholestan-3-one:NADP+ delta7-oxidoreductase (EC 1.3.1.22), no gene assigned.
- H2O + 3-Lysolecithin -> Carboxylic acid + H+ + Glycerophosphocholine in the cytosol. 2-Acyl-sn-glycero-3-phosphocholine acylhydrolase (EC 3.1.1.5), no gene assigned.
- H2O + D-O-Phosphoserine -> Phosphate + H+ + D-Serine in the cytosol. D-O-Phosphoserine phosphohydrolase (EC 3.1.3.3), no gene assigned.
- dTDPglucose <-> dTDP-galactose in the cytosol. dTDPglucose 4-epimerase (EC 5.1.3.2), no gene assigned.
- 2-Oxo-3-hydroxyisovalerate -> ALCTT in the cytosol. 2-Acetolactate methylmutase (EC 5.4.99.3, 1.1.1.86), no gene assigned.
- H+ + ALCTT <-> CO2 + ACTN in the cytosol. 2-Acetolactate carboxy-lyase (EC 4.1.1.5), no gene assigned.
- H2O + 3'-Ribonucleotide -> Phosphate + H+ + Ribonucleoside in the cytosol. 3'-Ribonucleotide phosphohydrolase (EC 3.1.3.6), no gene assigned.
- (2R,3S)-2,3-Dimethylmalate <-> H2O + Dimethylmaleic acid in the cytosol. (2R,3S)-2,3-dimethylmalate hydro-lyase (dimethylmaleate-forming) (EC 4.2.1.85), no gene assigned.
- H2O + 2',3'-Cyclic nucleotide -> Nucleoside 3'-phosphate in the cytosol. Nucleoside-2',3'-cyclic-phosphate 3'-nucleotidohydrolase (EC 3.1.4.16), no gene assigned.
- 4 NADPH + 2 H+ + Selenite -> 3 H2O + 4 NADP + Selenide in the cytosol. Hydrogen selenide:NADP+ oxidoreductase (EC 1.8.1.2), no gene assigned.
- H2O + Galactosylglycerol -> Glycerol + Galactose in the cytosol. Galactosylglycerol galactohydrolase (EC 3.2.1.23), no gene assigned.
- NAD + (S,S)-2,3-Butanediol <-> NADH + H+ + (S)-Acetoin in the cytosol. (S,S)-Butane-2,3-diol:NAD+ oxidoreductase (EC 1.1.1.76), no gene assigned.
- H2O + Digalactosylceramide -> Galactose + Cerebroside in the cytosol. Digalactosylceramide galactohydrolase (EC 3.2.1.22), no gene assigned.
- H+ + L-Glutaminyl-peptide -> NH3 + 5-Oxoprolyl-peptide in the cytosol. L-Glutaminyl-peptide gamma-gluramyltransferase (cyclizing) (EC 2.3.2.5), no gene assigned.
- H2O + N-Acetylmuramoyl-Ala <-> L-Alanine + N-Acetyl-D-muramoate in the cytosol. N-Acetylmuramoyl-Ala amidohydrolase (EC 3.5.1.28), no gene assigned.
- H2O + N-Acetylmuramoyl-Ala <-> L-Alanine + N-Acetylmuramate in the cytosol. N-Acetylmuramoyl-Ala amidohydrolase (EC 3.5.1.28), no gene assigned.
- Succinylbenzoyl-CoA -> CoA + 1-4-Dihydroxy-2-naphthoate in the cytosol. O-Succinylbenzoyl-CoA 1,4-dihydroxy-2-naphthoate-lyase (EC 4.1.3.36), no gene assigned.
- H2O + Globoside -> N-Acetyl-D-chondrosamine + Trihexosylceramide in the cytosol. Trihexosylceramide N-acetylhexosaminohydrolase (EC 3.2.1.52), no gene assigned.
- 3-Phospho-D-erythronate <-> H2O + Phosphoenol-4-deoxy-3-tetrulosonate in the cytosol. 3-Phospho-D-erythronate hydro-lyase (EC 4.2.1.11), no gene assigned.
- NADP + Phosphate + L-Glutamate1-semialdehyde <-> NADPH + L-Glutamyl 1-phosphate in the cytosol. (S)-4-Amino-5-oxopentanoate:NADP+ 5-oxidoreductase (EC 1.2.1.41), no gene assigned.
- H2O + 1-Alkenylglycerophosphocholine -> H+ + Glycerophosphocholine + Alkenate in the cytosol. 1-(1-Alkenyl)-sn-glycero-3-phosphocholine acylhydrolase (EC 3.1.1.5), no gene assigned.
- H2O + ATP + Selenomethionine <-> Phosphate + PPi + Se-Adenosylselenomethionine in the cytosol. ATP:L-methione S-adenosyltransferase (EC 2.5.1.6), no gene assigned.
- NADPH + H+ + GDP-4-oxo-L-rhamnose -> NADP + GDP-L-rhamnose in the cytosol. dTDP-6-deoxy-L-mannose:NADP+ 4-oxidoreductase (EC 1.1.1.133), no gene assigned.
- NAD + 5beta-Cholestane-3alpha,7alpha,26-triol <-> NADH + H+ + 3alpha,7alpha-Dihydroxy-5beta-cholestan-26-al in the cytosol. rxn03282 (EC 1.1.1.1), no gene assigned.
- 2 H2O + 4 H+ + Bilirubin-bisglucuronoside -> 2 Glucuronate + D-Urobilinogen in the cytosol. Bilirubin beta-diglucuronide glucuronosohydrolase (EC 3.2.1.31), no gene assigned.
- ATP + NH3 + Undecaprenyl-diphospho-N-acetylmuramoyl--N-acetylglucosamine-L-ala-D-glu-meso-2-6-diaminopimeloyl-D-ala-D-ala -> ADP + Phosphate + H+ + Undecaprenyl-diphospho-N-acetylmuramoyl-(N-acetylglucosamine)-L-alanyl-D-glutaminyl-meso-2,6-diaminopimeloyl-D-alanyl-D-alanine in the cytosol. Undecaprenyl-diphospho-N-acetylmuramoyl-(N-acetylglucosamine)- (EC 6.3.1.2), no gene assigned.
- H2O + GA1 -> Galactose + GA2 in the cytosol. Gal-beta1->3GalNAc-beta1->4Gal-beta1->4Glc-beta1->1'Cer (EC 3.2.1.23), no gene assigned.
- H2O + GA2 -> N-Acetyl-D-chondrosamine + LacCer in the cytosol. beta-D-Galactosyl-1,4-beta-D-glucosylceramide (EC 3.2.1.52), no gene assigned.
- H2O + GQ1 -> Neu5Ac + GT1b in the cytosol. Acylneuraminyl hydrolase (EC 3.2.1.18), no gene assigned.
- H2O + GT1b -> Neu5Ac + GD1b in the cytosol. rxn03467 (EC 3.2.1.18), no gene assigned.
- trans-3-Chloro-2-propene-1-ol -> 2 H+ + 3-Chloroallyl aldehyde in the cytosol. rxn03548 (EC 1.1.1.1), no gene assigned.
- cis-3-Chloro-2-propene-1-ol -> 2 H+ + 3-Chloroallyl aldehyde in the cytosol. rxn03549 (EC 1.1.1.1), no gene assigned.
- H2O + 2-Hydroxy-5-methyl-cis,cis-muconic semialdehyde -> Formate + H+ + 2-Oxohex-trans-4-enoate in the cytosol. 2-Hydroxy-5-methyl-cis,cis-muconic semialdehyde formylhydrolase (EC 3.7.1.9), no gene assigned.
- H2O + Formyl-L-methionyl peptide <-> Formate + H+ + Methionyl peptide in the cytosol. Formyl-L-methionyl peptide amidohydrolase (EC 3.5.1.88), no gene assigned.
- Isopentenyldiphosphate + all-trans-Hexaprenyl diphosphate -> PPi + all-trans-Heptaprenyl diphosphate in the cytosol. trans-hexaprenyltranstransferase (EC 2.5.1.30), no gene assigned.
- Isopentenyldiphosphate + all-trans-Heptaprenyl diphosphate -> PPi + Farnesylfarnesylgeraniol in the cytosol. rxn12008 (EC 2.5.1.-), no gene assigned.
- Isopentenyldiphosphate + Farnesylfarnesylgeraniol -> PPi + Solanesyl diphosphate in the cytosol. (E)-octaprenyl-diphosphate:isopentenyl-diphosphate (EC 2.5.1.11), no gene assigned.
- Isopentenyldiphosphate + Solanesyl diphosphate -> PPi + all trans Decaprenyl diphosphate in the cytosol. (E)-nonaprenyl-diphosphate:isopentenyl-diphosphatenonaprenyltranstransferase (EC 2.5.1.-), no gene assigned.
- Isopentenyldiphosphate + all trans Decaprenyl diphosphate -> PPi + Bactoprenyl diphosphate in the cytosol. di-trans,poly-cis-decaprenyl-diphosphate:isopentenyl-diphosphate (EC 2.5.1.31), no gene assigned.
- Undecaprenyl-diphospho-N-acetylmuramoyl--N-acetylglucosamine-L-ala-D-glu-meso-2-6-diaminopimeloyl-D-ala-D-ala + two linked disacharide pentapeptide murein units (uncrosslinked, middle of chain) <-> Bactoprenyl diphosphate + three linked disacharide pentapeptide murein units (uncrosslinked, middle of chain) in the cytosol. murein polymerizing transglycosylase 2 (three linked units), no gene assigned.
- three linked disacharide pentapeptide murein units (uncrosslinked, middle of chain) <-> 2 D-Alanine + three disacharide linked murein units (pentapeptide crosslinked tetrapeptide (A2pm->D-ala) tetrapeptide corsslinked tetrapeptide (A2pm->D-ala)) (middle of chain) in the cytosol. murein crosslinking transpeptidase 1A:(A2pm->D-ala) (periplasm), no gene assigned.
- H2O + two disacharide linked murein units, pentapeptide crosslinked tetrapeptide (A2pm->D-ala) (middle of chain) <-> D-Alanine + two disacharide linked murein units, tetrapeptide corsslinked tetrapeptide (A2pm->D-ala) (middle of chain) in the cytosol. murein D,D-carboxypeptidase (murein5px4p) (periplasm) (EC 3.4.16.4), no gene assigned.
- H2O + three disacharide linked murein units (pentapeptide crosslinked tetrapeptide (A2pm->D-ala) tetrapeptide corsslinked tetrapeptide (A2pm->D-ala)) (middle of chain) <-> D-Alanine + three disacharide linked murein units (tetrapeptide crosslinked tetrapeptide (A2pm->D-ala) & tetrapeptide corsslinked tetrapeptide (A2pm->D-ala)) (middle of chain) in the cytosol. murein D,D-carboxypeptidase (murein5px4px4p) (periplasm) (EC 3.4.16.4), no gene assigned.
- H2O + two linked disacharide pentapeptide murein units (uncrosslinked, middle of chain) <-> D-Alanine + two linked disacharide pentapeptide and tetrapeptide murein units (uncrosslinked, middle of chain) in the cytosol. murein D,D-carboxypeptidase (murein5p5p) (periplasm) (EC 3.4.16.4), no gene assigned.
- H2O + two linked disacharide pentapeptide and tetrapeptide murein units (uncrosslinked, middle of chain) <-> D-Alanine + two linked disacharide tetrapeptide murein units (uncrosslinked, middle of chain) in the cytosol. murein D,D-carboxypeptidase (murein5p4p) (periplasm) (EC 3.4.16.4), no gene assigned.
- H2O + two linked disacharide pentapeptide and tripeptide murein units (uncrosslinked, middle of chain) <-> D-Alanine + two linked disacharide tetrapeptide and tripeptide murein units (uncrosslinked, middle of chain) in the cytosol. murein D,D-carboxypeptidase (murein5p3p) (periplasm) (EC 3.4.16.4), no gene assigned.
- H2O + two linked disacharide tetrapeptide murein units (uncrosslinked, middle of chain) <-> D-Alanine + two linked disacharide tetrapeptide and tripeptide murein units (uncrosslinked, middle of chain) in the cytosol. murein L,D-carboxypeptidase (murein4p4p) (periplasm) (EC 3.4.17.13), no gene assigned.
- H2O + two linked disacharide tetrapeptide and tripeptide murein units (uncrosslinked, middle of chain) <-> D-Alanine + two linked disacharide tripeptide murein units (uncrosslinked, middle of chain) in the cytosol. murein L,D-carboxypeptidase (murein4p3p) (periplasm) (EC 3.4.17.13), no gene assigned.
- 45 ATP + 45 D-Alanine + Prenol-45n teichoic acid -> 45 PPi + 45 AMP + Prenol-45n teichoic acid-alanine substituted in the cytosol. D-alanine-poly(phosphoribitol) ligase (EC 6.1.1.13), no gene assigned.
- H2O + two disacharide linked murein units, pentapeptide crosslinked tetrapeptide (A2pm->D-ala) (middle of chain) <-> two linked disacharide pentapeptide and tetrapeptide murein units (uncrosslinked, middle of chain) in the cytosol. murein D,D-endopeptidase (murein5px4p) (periplasm), no gene assigned.
- ATP + DKH <-> ADP + DKHP in the cytosol. ATP:5-dehydro-2-deoxy-D-gluconate 6-phosphotransferase (EC 2.7.1.92), no gene assigned.
- NADP + (S)-3-Sulfolactate <-> NADPH + H+ + 3-Sulfopyruvate in the cytosol. (R)-2-Hydroxyacid:NADP+ oxidoreductase (EC 1.1.1.272), no gene assigned.
- NADPH + H+ + 2-Aminomalonate semialdehyde -> NADP + L-Serine in the cytosol. L-serine:NADP+ 3-oxidoreductase (EC 1.1.1.276), no gene assigned.
- ATP + L-Serine + 2,3-Dihydroxybenzoate -> ADP + Phosphate + H+ + 2,3-Dihydroxy-N-benzoyl-L-serine in the cytosol. 2,3-Dihydroxybenzoate:L-serine ligase (EC 6.3.2.14), no gene assigned.
- ATP + L-Serine + 2,3-Dihydroxybenzoate -> PPi + AMP + 2,3-Dihydroxy-N-benzoyl-L-serine in the cytosol. 2,3-Dihydroxybenzoate:L-serine ligase (EC 6.3.2.14), no gene assigned.
- L-Serine + CDP-diacylglycerol -> CMP + phosphatidylserine (Ecoli) in the cytosol. Phosphatidylserine syntase (Ecoli) (EC 2.7.8.8), no gene assigned.
- H+ + phosphatidylserine (Ecoli) -> CO2 + Phosphatidylethanolamine (Ecoli) in the cytosol. Phosphatidylserine decarboxylase (Ecoli) (EC 4.1.1.65), no gene assigned.
- dTDP-4-oxo-6-deoxy-D-glucose <-> dTDP-3-oxo-6-deoxy-D-glucose in the cytosol. rxn04286, no gene assigned.
- NADPH + H+ + GDP-4-keto-6-L-deoxygalactose -> NADP + GDP-L-fucose in the cytosol. rxn04866 (EC 1.1.1.271), no gene assigned.
- NADH + H+ + L-Sorbose -> NAD + L-Iditol in the cytosol. L-iditol:NAD+ 2-oxidoreductase (EC 1.1.1.14), no gene assigned.
- NADPH + H+ + CoA-disulfide -> NADP + 2 CoA in the cytosol. CoA:NADP+ oxidoreductase (EC 1.8.1.14), no gene assigned.
- H2O + 5'-Ribonucleotide -> Phosphate + H+ + Ribonucleoside in the cytosol. 5'-ribonucleotide phosphohydrolase (EC 3.1.3.5), no gene assigned.
- NADPH + H+ + L-Sorbose -> NADP + Sorbitol in the cytosol. D-glucitol:NADP+ oxidoreductase (EC 1.1.1.289), no gene assigned.
- H2O + O2 + Prenyl-L-cysteine -> H2O2 + L-Cysteine + Prenal in the cytosol. S-prenyl-L-cysteine:oxygen oxidoreductase (EC 1.8.3.5), no gene assigned.
- ATP + CoA + H+ + fa1 -> PPi + AMP + fa1coa in the cytosol. FACOAL140(ISO) (EC 6.2.1.3), no gene assigned.
- ATP + CoA + H+ + fa4 -> PPi + AMP + fa4coa in the cytosol. FACOAL150(anteiso) (EC 6.2.1.3), no gene assigned.
- ATP + CoA + H+ + fa3 -> PPi + AMP + fa3coa in the cytosol. FACOAL150(ISO) (EC 6.2.1.3), no gene assigned.
- ATP + CoA + H+ + fa6 -> PPi + AMP + fa6coa in the cytosol. FACOAL160(ISO) (EC 6.2.1.3), no gene assigned.
- ATP + CoA + H+ + fa12 -> PPi + AMP + fa12coa in the cytosol. FACOAL170(anteiso) (EC 6.2.1.3), no gene assigned.
- ATP + CoA + H+ + fa11 -> PPi + AMP + fa11coa in the cytosol. FACOAL170(ISO) (EC 6.2.1.3), no gene assigned.
- H2O + Dinucleotide -> 2 Mononucleotide in the cytosol. Dinucleotide nucleotidohydrolase (EC 3.6.1.9), no gene assigned.
- NADH + NH3 + 2-Oxo acid -> H2O + NAD + alpha-Amino acid in the cytosol. rxn05778 (EC 1.4.1.1, 1.4.1.2, 1.4.1.3, 1.4.1.4, 1.4.1.5, 1.4.1.7, 1.4.1.8, 1.4.1.9, 1.4.1.10, 1.4.1.12, 1.4.1.15, 1.4.1.19, 1.4.1.20), no gene assigned.
- NADPH + NH3 + 2-Oxo acid -> H2O + NADP + alpha-Amino acid in the cytosol. rxn05779 (EC 1.4.1.1, 1.4.1.2, 1.4.1.3, 1.4.1.4, 1.4.1.5, 1.4.1.7, 1.4.1.8, 1.4.1.9, 1.4.1.10, 1.4.1.12, 1.4.1.15, 1.4.1.19, 1.4.1.20), no gene assigned.
- H2O + 3-Acylpyruvate -> Pyruvate + Carboxylic acid + H+ in the cytosol. 3-Acylpyruvate acylhydrolase (EC 3.7.1.5), no gene assigned.
- NADH + H+ + Ketone -> NAD + Secondary alcohol in the cytosol. Secondary_alcohol:NAD+ oxidoreductase (EC 1.1.1.1), no gene assigned.
- H2O + Phosphate monoester -> Phosphate + Alcohol + H+ in the cytosol. Orthophosphoric-monoester phosphohydrolase (alkaline optimum) (EC 3.1.3.1, 3.1.3.2), no gene assigned.
- 2 S-Adenosyl-L-methionine + S + Dethiobiotin -> 2 L-Methionine + BIOT + 2 5'-Deoxyadenosine in the cytosol. Dethiobiotin:sulfur sulfurtransferase (EC 2.8.1.6), no gene assigned.
- S-Adenosyl-L-methionine + Dihydroflavodoxin + [Formate C-acetyltransferase]-glycine <-> L-Methionine + 5'-Deoxyadenosine + Flavodoxin semiquinone + [Formate C-acetyltransferase]-glycin-2-yl radical in the cytosol. Formate acetyltransferase-glycine (EC 1.97.1.4), no gene assigned.
- 2 NADH + H+ + L-Histidine -> H2O + 2 NAD + L-Histidinal in the cytosol. L-Histidinal:NAD+ oxidoreductase (EC 1.1.1.23), no gene assigned.
- 2 H2O + Lecithin -> 2 Carboxylic acid + 2 H+ + Glycerophosphocholine in the cytosol. 2-Lysophosphatidylcholine acylhydrolase (EC 3.1.1.5), no gene assigned.
- NADH + H+ + trans-2,3-Dehydroacyl-[acyl-carrier protein] -> NAD + Acyl-[acyl-carrier protein] in the cytosol. acyl-[acyl-carrier-protein]:NAD+ oxidoreductase (EC 1.3.1.9), no gene assigned.
- NADPH + H+ + trans-2,3-Dehydroacyl-[acyl-carrier protein] -> NADP + Acyl-[acyl-carrier protein] in the cytosol. Acyl-[acyl-carrier protein]:NADP+ oxidoreductase (A-specific) (EC 1.3.1.10, 1.3.1.39), no gene assigned.
- NADH + H+ + Q -> NAD + QH2 in the cytosol. NADH:ubiquinone oxidoreductase (EC 1.6.5.3), no gene assigned.
- H2O + 1-Haloalkane <-> H+ + 1-Alcohol + Halide in the cytosol. 1-Haloalkane halidohydrolase (EC 3.8.1.5), no gene assigned.
- H2O + (S)-2-Haloacid <-> 2 H+ + Halide + (R)-2-Hydroxyacid in the cytosol. (S)-2-haloacid halidohydrolase (EC 3.8.1.2, 3.8.1.10), no gene assigned.
- ADP + H+ + Protein N-pros-phosphohistidine -> ATP + Protein histidine in the cytosol. ATP:protein-L-histidine N(pi)-phosphotransferase (EC 2.7.13.1), no gene assigned.
- UDP-N-acetylglucosamine + beta-D-Galactosyl-1,4-N-acetyl-D-glucosaminyl-R <-> UDP + N-Acetyl-beta-D-glucosaminyl-1,6-beta-D-galactosyl-1,4-N-acetyl-D- glucosaminyl-R in the cytosol. UDP-N-acetyl-D-glucosamine:beta-D-galactosyl-1,4-N-acetyl-D- (EC 2.4.1.150), no gene assigned.
- S-Adenosyl-L-methionine + DNA adenine -> S-Adenosyl-homocysteine + H+ + DNA 6-methylaminopurine in the cytosol. rxn06285 (EC 2.1.1.72), no gene assigned.
- tRNA uridine -> tRNA pseudouridine in the cytosol. tRNA-uridine uracilmutase (EC 5.4.99.12), no gene assigned.
- H2O + alpha-L-Fucoside -> Alcohol + L-Fucose in the cytosol. alpha-L-fucoside fucohydrolase (EC 3.2.1.51), no gene assigned.
- H2O + ADP-D-ribosyl-[dinitrogen reductase] <-> ADP-D-ribose + [Dinitrogen reductase] in the cytosol. ADP-D-ribosyl-[dinitrogen reductase] ADPribosylhydrolase (EC 3.2.2.24), no gene assigned.
- H2O + GM3 -> Neu5Ac + LacCer in the cytosol. rxn06394 (EC 3.2.1.18), no gene assigned.
- 3 NADP + 9 H+ + Selenite -> 3 H2O + 3 NADPH + Selenide in the cytosol. Hydrogen selenide:NADP+ oxidoreductase (EC 1.8.1.2), no gene assigned.
- Base Q + tRNA guanine -> H+ + Guanine + tRNA queuine in the cytosol. tRNA-guanine:queuine tRNA-ribosyltransferase (EC 2.4.2.29), no gene assigned.
- H2O + Monoamide of a dicarboxylic acid -> NH3 + Dicarboxylate in the cytosol. Monoamide of a dicarboxylic acid amidohydrolase (EC 3.5.1.3), no gene assigned.
- H2O + Monocarboxylic acid amide -> NH3 + Carboxylic acid in the cytosol. Monocarboxylic acid amide amidohydrolase (EC 3.5.1.4), no gene assigned.
- NAD + Protein dithiol -> NADH + H+ + Protein disulfide in the cytosol. NADH:protein-disulfide oxidoreductase (EC 1.8.1.8), no gene assigned.
- NADP + Protein dithiol <-> NADPH + H+ + Protein disulfide in the cytosol. NADPH:protein-disulfide oxidoreductase (EC 1.8.1.8), no gene assigned.
- UDP-glucose + (Glycerophosphate)n <-> UDP + alpha-D-Glucosylpoly(glycerol phosphate) in the cytosol. UDPglucose:poly(glycerol-phosphate) alpha-D-glucosyltransferase (EC 2.4.1.52), no gene assigned.
- H2O + S-(2-Hydroxyacyl)glutathione -> GSH + 2-Hydroxy carboxylate in the cytosol. S-(2-Hydroxyacyl)glutathione hydrolase (EC 3.1.2.6), no gene assigned.
- H2O + N-Substituted aminoacyl-tRNA -> H+ + tRNA + N-Substituted amino acid in the cytosol. Aminoacyl-tRNA aminoacylhydrolase (EC 3.1.1.29), no gene assigned.
- ATP + H2CO3 + Holo-[carboxylase] <-> ADP + Phosphate + H+ + Carboxybiotin-carboxyl-carrier protein in the cytosol. biotin-carboxyl-carrier-protein:carbon-dioxide ligase (ADP-forming) (EC 6.3.4.14), no gene assigned.
- H2O + DGDG -> Galactose + MGDG in the cytosol. Digalactosyl-diacylglycerol galactohydrolase (EC 3.2.1.22), no gene assigned.
- H2O + GD1a -> Neu5Ac + GM1 in the cytosol. rxn06760 (EC 3.2.1.18), no gene assigned.
- H2O + GM1 -> Galactose + GM2 in the cytosol. D-Galactosyl-N-acetyl-D-galactosaminyl-(N-acetylneuraminyl)-D- (EC 3.2.1.23), no gene assigned.
- H2O + GM2 -> Neu5Ac + GA2 in the cytosol. rxn06752 (EC 3.2.1.18), no gene assigned.
- H2O + Cyanoglycoside -> D-Glucose + Cyanohydrin in the cytosol. Cyanoglycoside glucohydrolase (EC 3.2.1.21), no gene assigned.
- cis-3-Chloro-2-propene-1-ol -> 2 H+ + cis-3-Chloroallyl aldehyde in the cytosol. rxn06889 (EC 1.1.1.1), no gene assigned.
- 2 H+ + O2- + Reduced rubredoxin <-> H2O2 + Oxidized rubredoxin in the cytosol. rubredoxin:superoxide oxidoreductase (EC 1.15.1.2), no gene assigned.
- H2O + Amide -> NH3 + Carboxylic acid in the cytosol. rxn07056 (EC 3.5.1.1, 3.5.1.2, 3.5.1.3, 3.5.1.4, 3.5.1.5, 3.5.1.6, 3.5.1.12, 3.5.1.19, 3.5.1.20, 3.5.1.29, 3.5.1.30, 3.5.1.35, 3.5.1.38, 3.5.1.42, 3.5.1.43, 3.5.1.44), no gene assigned.
- NH3 + Amide -> H2O + H+ + Amidines in the cytosol. rxn07059 (EC 3.5.3.5, 3.5.3.6, 3.5.3.9, 3.5.3.12, 3.5.3.13), no gene assigned.
- UDPglucuronate + N-Acetyl-beta-D-galactosaminyl-(1->4)-beta-D- glucuronosylproteoglycan <-> UDP + beta-D-Glucuronosyl-(1->3)-N-acetyl-beta-D-galactosaminyl-(1->4)- beta-D-glucuronosylproteoglycan in the cytosol. alpha-D-glucuronate:N-acetyl-beta-D-galactosaminyl-(1->4)-beta-D- (EC 2.4.1.226), no gene assigned.
- NADH + H+ + Chinone -> NAD + Quinol in the cytosol. NADH:quinone oxidoreductase (EC 1.6.5.2), no gene assigned.
- AMP + Riboflavin cyclic-4',5'-phosphate -> FAD in the cytosol. FAD AMP-lyase (cyclic-FMN-forming) (EC 4.6.1.15), no gene assigned.
- 2 GTP <-> 2 PPi + cdiGMP in the cytosol. rxn07846 (EC 4.6.1.-), no gene assigned.